Protein biosynthesis > organelle machinery > translation initiation > initiation factor (IF-2)
Lotus japonicus, MapMan bin assignment (MapMan store resource 543)

Identifier: 17.6.3.3
Parent bin: Protein biosynthesis > organelle machinery > translation initiation

Genes assigned to this bin (2):
- lotjagi1g1v0752600
- lotjagi3g1v0142900
